Riboflavin biosynthesis in Colletotrichum spinosum

Class: Cofactor biosynthesis. Proteins placed by automatic annotation (unreviewed entries).

Sub-pathway: 2-hydroxy-3-oxobutyl phosphate from D-ribulose 5-phosphate
Step 1 of 1: 3,4-dihydroxy-2-butanone-4-phosphate synthase (EC 4.1.99.12). Genes: RIB3 (C8035_v000628, A0A4R8Q6A2)
  D-ribulose 5-phosphate = (2S)-2-hydroxy-3-oxobutyl phosphate + formate + H(+) [RHEA:18457]

Sub-pathway: riboflavin from 2-hydroxy-3-oxobutyl phosphate and 5-amino-6-(D-ribitylamino)uracil
Step 1 of 2: 6,7-dimethyl-8-ribityllumazine synthase (EC 2.5.1.78). Genes: C8035_v008019 (A0A4R8QKE5)
  (2S)-2-hydroxy-3-oxobutyl phosphate + 5-amino-6-(D-ribitylamino)uracil = 6,7-dimethyl-8-(1-D-ribityl)lumazine + phosphate + 2 H2O + H(+) [RHEA:26152]
